Glutathione biosynthesis in Alishewanella jeotgali KCTC 22429

Class: Sulfur metabolism. Proteins placed by automatic annotation (unreviewed entries).

Sub-pathway: glutathione from L-cysteine and L-glutamate
Step 1 of 2: glutamate--cysteine ligase (EC 6.3.2.2). Genes: gshA (AJE_04021, H3ZBU7)
  L-cysteine + L-glutamate + ATP = gamma-L-glutamyl-L-cysteine + ADP + phosphate + H(+) [RHEA:13285]
Step 2 of 2: glutathione synthase (EC 6.3.2.3). Genes: gshB (AJE_03171, H3ZBC9)
  gamma-L-glutamyl-L-cysteine + glycine + ATP = glutathione + ADP + phosphate + H(+) [RHEA:13557]

Not placed at a step:
Other members. Genes: AJE_15254 (H3ZI40)
